One subsystem of EMBL GEMs Mycoplasma orale ATCC 23714, a genome-scale metabolic model of Mycoplasma orale ATCC 23714: 4 reactions and 1 gene.
The model file names no subsystems; reactions are grouped by the subsystem or pathway that their identifiers have in BiGG, VMH, KEGG or MetaCyc, so a group may be only a fragment of its pathway.

- L-Allo-threonine + NADP+ <=> L-2-Amino-3-oxobutanoate + H+ + NADPH in the cytosol. L-allo-threonine dehydrogenase (EC 1.1.1.381), no gene assigned.
- H2O + N-Succinyl-LL-2,6-diaminoheptanedioate => LL-2,6-Diaminoheptanedioate + Succinate in the cytosol. Succinyl-diaminopimelate desuccinylase (EC 3.5.1.18), encoded by WP_022935961.1.
- 2-Oxoglutarate + N-Succinyl-LL-2,6-diaminoheptanedioate <=> L-Glutamate + N-Succinyl-2-L-amino-6-oxoheptanedioate in the cytosol. Succinyldiaminopimelate transaminase (EC 2.6.1.17), no gene assigned.
- H2O + Succinyl-CoA + 2,3,4,5-Tetrahydrodipicolinate => CoA + N-Succinyl-2-L-amino-6-oxoheptanedioate in the cytosol. Tetrahydrodipicolinate succinylase (EC 2.3.1.117), no gene assigned.

Subsystem: Threonine and Lysine Metabolism